A KEGG organism pathway
Organism: Cotesia typhae (Eukaryotes > Animals > Insects > Hymenoptera)
Genes are placed on KEGG's reference pathway by orthology. The organism may not use every step.
Only part of this genome's gene assignments is listed here.

Genes:
- 141530722: DNA replication licensing factor Mcm5 [K02209; EC 5.6.2.3]
- Mcm7 (141536547): (RefSeq) minichromosome maintenance 7 [K02210; EC 5.6.2.3]
- Dpa (141524935): (RefSeq) disc proliferation abnormal [K02212; EC 5.6.2.3]
- Dnapol-alpha180 (141524794): (RefSeq) DNA polymerase alpha catalytic subunit [K02320; EC 2.7.7.7]
- Dnapol-alpha73 (141531568): DNA polymerase alpha subunit B [K02321]
- Dnapol-epsilon255 (141533282): (RefSeq) DNA polymerase epsilon catalytic subunit 1 [K02324; EC 2.7.7.7]
- Dnapol-epsilon58 (141530624): (RefSeq) DNA polymerase epsilon subunit 2 [K02325; EC 2.7.7.7]
- Pold1 (141525622): (RefSeq) DNA polymerase delta 1, catalytic subunit [K02327; EC 2.7.7.7]
- Mcm2 (141531145): (RefSeq) DNA replication licensing factor Mcm2 [K02540; EC 5.6.2.3]
- Mcm3 (141530431): (RefSeq) minichromosome maintenance 3 [K02541; EC 5.6.2.3]
- Mcm6 (141537609): (RefSeq) minichromosome maintenance 6 [K02542; EC 5.6.2.3]
- Dnapol-alpha50 (141534503): (RefSeq) DNA primase small subunit [K02684; EC 2.7.7.102]
- 141528022: DNA primase large subunit [K02685]
- Mtssb (141530855): single-strand DNA-binding protein [K03111]
- Rnh1 (141531653): (RefSeq) ribonuclease H1 [K03469; EC 3.1.26.4]
- Pole4 (141534480): (RefSeq) DNA polymerase epsilon subunit 4 [K03506; EC 2.7.7.7]
- Fen1 (141535434): (RefSeq) flap structure-specific endonuclease 1 [K04799; EC 3.1.-.-]
- Pcna (141530358): proliferating cell nuclear antigen [K04802]
- Rpa-70 (141536846): replication factor A1 [K07466]
- 141530163: replication factor A3 [K10740]
- 141524482: ribonuclease H2 subunit A [K10743; EC 3.1.26.4]
- 141535908: ribonuclease H2 subunit B [K10744]
- 141527691: ribonuclease H2 subunit C [K10745]
- Dnalig1 (141531829): (RefSeq) DNA ligase 1 isoform X1 [K10747; EC 6.5.1.1, 6.5.1.6, 6.5.1.7]
- Gnf1 (141531028): replication factor C subunit 1 [K10754]
- Rfc4 (141529043): replication factor C subunit 2/4 [K10755]
- 141536315: replication factor C subunit 2/4 [K10755]
- Rfc38 (141525934): replication factor C subunit 3/5 [K10756]
- Rfc3 (141530257): replication factor C subunit 3/5 [K10756]

Name of this pathway: DNA replication - Cotesia typhae
KEGG pathway ctyp03030
Class: Genetic Information Processing > Replication and repair
